Taurine and hypotaurine metabolism - Clavibacter capsici
KEGG pathway ccap00430
Organism: Clavibacter capsici (Prokaryotes > Bacteria > Actinomycetota > Clavibacter)
Projected from a reference pathway through KEGG orthologs, so not all of it need apply to this organism.
Class: Metabolism > Metabolism of other amino acids

Phosphate acetyltransferase-acetate kinase pathway, acetyl-CoA => acetate (module M00579, complete in this genome):
Step 1: Acetyl-CoA <=> Acetyl phosphate. Acetyl-CoA + Orthophosphate <=> CoA + Acetyl phosphate (R00230, EC 2.3.1.8). Catalysed by phosphate acetyltransferase: AES38_04025.
Step 2: Acetyl phosphate <=> Acetate. ATP + Acetate <=> ADP + Acetyl phosphate (R00315, EC 2.7.2.1). Catalysed by acetate kinase: AES38_04030.

Further reactions:
  Taurine => 5-L-Glutamyl-taurine. (5-L-Glutamyl)-peptide + Taurine <=> Peptide + 5-L-Glutamyl-taurine (R01687, EC 2.3.2.2). Catalysed by gamma-glutamyltranspeptidase / glutathione hydrolase: AES38_09365.
  L-Alanine <=> Pyruvate. L-Alanine + NAD+ + H2O <=> Pyruvate + Ammonia + NADH + H+ (R00396, EC 1.4.1.1). Catalysed by alanine dehydrogenase: AES38_14075.

Modules complete in this genome:
  Phosphate acetyltransferase-acetate kinase pathway, acetyl-CoA => acetate (M00579)
